Organism: Nocardioides marinisabuli. Proteins placed by automatic annotation (unreviewed entries).

Sub-pathway: L-homocysteine from S-adenosyl-L-homocysteine
Step 1 of 1: adenosylhomocysteinase (EC 3.13.2.1). Genes: ahcY (BKA08_000225, A0A7Y9JNK9)
  S-adenosyl-L-homocysteine + H2O = L-homocysteine + adenosine [RHEA:21708]

Pathway: L-homocysteine biosynthesis (amino-acid biosynthesis) in Nocardioides marinisabuli.
